MapMan bin: stress > biotic
Species: Physcomitrium patens
Database: MapMan bin assignment (MapMan 3, cosmoss V1.6)
Identifier: 20.1
Parent bin: stress
Child terms with annotated genes: stress > biotic > respiratory burst (4); stress > biotic > receptors (5); stress > biotic > signalling (13); stress > biotic > regulation of transcription (4); stress > biotic > PR-proteins (68)

Genes assigned to this bin (121):
- Pp1s267_76V6.1
- Pp1s421_1V6.2
- Pp1s416_13V6.3
- Pp1s84_243V6.1
- Pp1s378_32V6.1
- Pp1s31_383V6.3
- Pp1s113_128V6.1
- Pp1s99_108V6.1
- Pp1s16_114V6.2
- Pp1s133_32V6.1
- Pp1s246_60V6.4
- Pp1s173_75V6.1
- Pp1s207_128V6.1
- Pp1s137_108V6.1
- Pp1s16_374V6.1
- Pp1s104_69V6.3
- Pp1s90_223V6.1
- Pp1s32_318V6.1
- Pp1s23_51V6.1
- Pp1s252_2V6.2
- Pp1s45_263V6.1
- Pp1s86_207V6.3
- Pp1s37_13V6.2
- Pp1s207_128V6.2
- Pp1s124_87V6.1
- Pp1s297_72V6.1
- Pp1s197_8V6.1
- Pp1s31_383V6.4
- Pp1s252_2V6.1
- Pp1s51_40V6.1
- Pp1s55_45V6.1
- Pp1s1_337V6.3
- Pp1s241_56V6.1
- Pp1s246_60V6.1
- Pp1s144_96V6.1
- Pp1s360_13V6.1
- Pp1s154_59V6.1
- Pp1s10_254V6.2
- Pp1s246_60V6.3
- Pp1s231_60V6.1
- Pp1s351_44V6.1
- Pp1s59_152V6.1
- Pp1s145_93V6.1
- Pp1s237_67V6.1
- Pp1s162_170V6.1
- Pp1s184_140V6.1
- Pp1s360_13V6.2
- Pp1s131_152V6.1
- Pp1s142_143V6.1
- Pp1s339_8V6.1
- Pp1s215_2V6.1
- Pp1s5_200V6.1
- Pp1s128_100V6.1
- Pp1s306_17V6.1
- Pp1s246_60V6.2
- Pp1s123_38V6.1
- Pp1s86_207V6.4
- Pp1s253_34V6.1
- Pp1s351_49V6.1
- Pp1s104_69V6.2
- Pp1s47_276V6.1
- Pp1s421_1V6.3
- Pp1s9_436V6.1
- Pp1s178_23V6.1
- Pp1s31_383V6.2
- Pp1s59_152V6.2
- Pp1s4666_1V6.1
- Pp1s81_16V6.1
- Pp1s86_207V6.2
- Pp1s72_307V6.1
- Pp1s13_291V6.2
- Pp1s295_28V6.1
- Pp1s395_46V6.1
- Pp1s31_383V6.5
- Pp1s283_5V6.1
- Pp1s134_173V6.1
- Pp1s295_30V6.1
- Pp1s58_35V6.1
- Pp1s12_382V6.1
- Pp1s84_243V6.3
- Pp1s3_252V6.1
- Pp1s360_13V6.3
- Pp1s253_34V6.2
- Pp1s2_453V6.1
- Pp1s3_414V6.1
- Pp1s1_327V6.1
- Pp1s37_13V6.3
- Pp1s287_72V6.1
- Pp1s31_383V6.1
- Pp1s1_337V6.2
- Pp1s104_69V6.4
- Pp1s72_118V6.1
- Pp1s390_12V6.1
- Pp1s309_77V6.1
- Pp1s305_13V6.1
- Pp1s83_6V6.1
- Pp1s421_1V6.1
- Pp1s286_20V6.1
- Pp1s123_38V6.2
- Pp1s137_108V6.2
- Pp1s173_37V6.1
- Pp1s1_337V6.1
- Pp1s252_5V6.1
- Pp1s78_33V6.1
- Pp1s16_114V6.1
- Pp1s13_291V6.3
- Pp1s104_69V6.1
- Pp1s351_44V6.2
- Pp1s13_291V6.1
- Pp1s252_11V6.1
- Pp1s69_107V6.1
- Pp1s16_114V6.3
- Pp1s241_54V6.2
- Pp1s456_25V6.1
- Pp1s209_41V6.1
- Pp1s895_3V6.2
- Pp1s279_53V6.1
- Pp1s37_13V6.1
- Pp1s86_207V6.1
- Pp1s412_14V6.1
- Pp1s84_243V6.2

Further genes annotated to more specific terms (60):
Pp1s54_268V6.1 Pp1s178_122V6.1 Pp1s327_34V6.1 Pp1s51_210V6.1 Pp1s14_454V6.1 Pp1s210_82V6.1 Pp1s283_12V6.1 Pp1s296_56V6.1 Pp1s240_55V6.3 Pp1s414_23V6.2 Pp1s63_130V6.1 Pp1s240_49V6.1 Pp1s22_263V6.1 Pp1s60_212V6.1 Pp1s95_7V6.1 Pp1s102_217V6.1 Pp1s244_6V6.1 Pp1s60_220V6.1 Pp1s161_36V6.1 Pp1s111_101V6.1 Pp1s32_318V6.2 Pp1s60_203V6.1 Pp1s18_194V6.1 Pp1s126_183V6.1 Pp1s5_68V6.1
Pp1s182_56V6.1 Pp1s281_13V6.1 Pp1s76_209V6.1 Pp1s61_265V6.3 Pp1s505_16V6.1 Pp1s126_162V6.1 Pp1s12_71V6.1 Pp1s86_63V6.1 Pp1s85_83V6.1 Pp1s127_36V6.1 Pp1s14_447V6.1 Pp1s241_44V6.1 Pp1s10_26V6.1 Pp1s61_265V6.2 Pp1s414_23V6.3 Pp1s61_265V6.4 Pp1s68_46V6.1 Pp1s414_23V6.1 Pp1s403_40V6.1 Pp1s32_49V6.1 Pp1s122_140V6.1 Pp1s48_171V6.1 Pp1s99_220V6.1 Pp1s15_323V6.1 Pp1s247_8V6.1
Pp1s212_3V6.1 Pp1s22_263V6.2 Pp1s172_87V6.1 Pp1s440_8V6.1 Pp1s103_93V6.1 Pp1s61_265V6.1 Pp1s24_24V6.1 Pp1s6_154V6.1 Pp1s137_40V6.1 Pp1s178_41V6.1
